Organism: Manihot esculenta
Source: MapMan bin assignment (MapMan store resource 540)

Genes assigned to this bin (1):
- LOC110624655 (calcium and calcium/calmodulin-dependent serine/threonine-protein kinase)

MapMan bin: Multi-process regulation > calcium-dependent signalling > calcium sensor and kinase (CCaMK)
Identifier: 27.8.5
Parent bin: Multi-process regulation > calcium-dependent signalling
